Ectoine biosynthesis in Allobogoriella caseilytica

Class: Amine and polyamine biosynthesis. Proteins placed by automatic annotation (unreviewed entries).

Sub-pathway: L-ectoine from L-aspartate 4-semialdehyde
Step 1 of 3: diaminobutyrate--2-oxoglutarate transaminase (EC 2.6.1.76). Genes: EDD31_0326 (A0A3N2B9P7)
  L-2,4-diaminobutanoate + 2-oxoglutarate = L-aspartate 4-semialdehyde + L-glutamate [RHEA:11160]
Step 2 of 3: diaminobutyrate acetyltransferase (EC 2.3.1.178). Genes: ectA (EDD31_0327, A0A3N2B9Q5)
  L-2,4-diaminobutanoate + acetyl-CoA = (2S)-4-acetamido-2-aminobutanoate + CoA + H(+) [RHEA:16901]
Step 3 of 3: ectoine synthase (EC 4.2.1.108). Genes: ectC (EDD31_0325, A0A3N2BA83)
  (2S)-4-acetamido-2-aminobutanoate = L-ectoine + H2O [RHEA:17281]
